Carotenoid biosynthesis - Mycolicibacterium smegmatis MC2 155
KEGG pathway msb00906
Organism: Mycolicibacterium smegmatis MC2 155 (Prokaryotes > Bacteria > Actinomycetota > Mycolicibacterium)
Genes are placed on KEGG's reference pathway by orthology. The organism may not use every step.
Class: Metabolism > Metabolism of terpenoids and polyketides

Lycopene biosynthesis, geranylgeranyl-PP => lycopene (module M00097, complete in this genome):
Step 1: Geranylgeranyl diphosphate => Prephytoene diphosphate. 2 Geranylgeranyl diphosphate <=> Diphosphate + Prephytoene diphosphate (R02065, EC 2.5.1.32). Catalysed by 15-cis-phytoene synthase: LJ00_11665.
Step 2: Prephytoene diphosphate => 15-cis-Phytoene. Prephytoene diphosphate <=> Diphosphate + 15-cis-Phytoene (R04218, EC 2.5.1.32). Catalysed by 15-cis-phytoene synthase: LJ00_11665.
Step 3: 15-cis-Phytoene => 15,9'-dicis-Phytofluene. Reaction R09653. No gene is listed for this step.
Step 4: 15,9'-dicis-Phytofluene => 9,15,9'-tricis-zeta-Carotene. Reaction R09654. No gene is listed for this step.
Step 5: 9,15,9'-tricis-zeta-Carotene => 9,9'-dicis-zeta-Carotene. Reaction R09655. No gene is listed for this step.
Step 6: 9,9'-dicis-zeta-Carotene => 7,9,9'-tricis-Neurosporene. Reaction R09656. No gene is listed for this step.
Step 7: 7,9,9'-tricis-Neurosporene => 7,9,7',9'-tetracis-Lycopene. Reaction R09658. No gene is listed for this step.
Step 8: 7,9,7',9'-tetracis-Lycopene => Lycopene. Reaction R07512. No gene is listed for this step.
Step 9: From the product of step 2: 15-cis-Phytoene => all-trans-Phytofluene. 15-cis-Phytoene + Acceptor <=> all-trans-Phytofluene + Reduced acceptor (R09692, EC 1.3.99.28, 1.3.99.29, 1.3.99.31). Catalysed by phytoene desaturase: LJ00_11670.
Step 10: all-trans-Phytofluene => all-trans-zeta-Carotene. all-trans-Phytofluene + Acceptor <=> all-trans-zeta-Carotene + Reduced acceptor (R04787, EC 1.3.99.28, 1.3.99.29, 1.3.99.31). Catalysed by phytoene desaturase: LJ00_11670.
Step 11: all-trans-zeta-Carotene => all-trans-Neurosporene. all-trans-zeta-Carotene + Reduced acceptor + Oxygen <=> all-trans-Neurosporene + 2 H2O + Acceptor (R04798, EC 1.3.99.26, 1.3.99.28, 1.3.99.31). Catalysed by phytoene desaturase: LJ00_11670.
Step 12: all-trans-Neurosporene => Lycopene. all-trans-Neurosporene + Reduced acceptor + Oxygen <=> Lycopene + Acceptor + 2 H2O (R04800, EC 1.3.99.26, 1.3.99.31). Catalysed by phytoene desaturase: LJ00_11670.

Further reactions:
  Prephytoene diphosphate => 15-cis-Phytoene. Prephytoene diphosphate <=> all-trans-Phytoene + Diphosphate (R07270, EC 2.5.1.32). Catalysed by 15-cis-phytoene synthase: LJ00_11665.
  gamma-Carotene => Chlorobactene. gamma-Carotene + 2 Acceptor <=> Chlorobactene + 2 Reduced acceptor (R07541, EC 1.3.99.39). Catalysed by carotenoid phi-ring synthase / carotenoid chi-ring synthase: LJ00_11650.
  beta-Carotene => beta-Isorenieratene. beta-Carotene + 2 Acceptor <=> beta-Isorenieratene + 2 Reduced acceptor (R07857, EC 1.3.99.39). Catalysed by carotenoid phi-ring synthase / carotenoid chi-ring synthase: LJ00_11650.
  beta-Isorenieratene => Isorenieratene. beta-Isorenieratene + 2 Acceptor <=> Isorenieratene + 2 Reduced acceptor (R07858, EC 1.3.99.39). Catalysed by carotenoid phi-ring synthase / carotenoid chi-ring synthase: LJ00_11650.

Modules complete in this genome:
  Lycopene biosynthesis, geranylgeranyl-PP => lycopene (M00097)
